AGORA2 Raoultella planticola ATCC 33531: Lipopolysaccharide biosynthesis
Organism: Raoultella planticola ATCC 33531
30 reactions and 21 genes.

1. 3-deoxy-D-manno-octulosonic-acid 8-phosphate synthease, reversible (KDOPSr), EC 2.5.1.55
   D-Arabinose 5-phosphate + Water + Phosphoenolpyruvate <=> 3-Deoxy-D-manno-octulosonate 8-phosphate + hydrogenphosphate  (cytosol)
   Genes: g.242501.CDS.3661

2. 3-deoxy-manno-octulosonate-8-phosphatase (KDOPP), EC 3.1.3.45
   Water + 3-Deoxy-D-manno-octulosonate 8-phosphate => 3-Deoxy-D-manno-2-octulosonate + hydrogenphosphate  (cytosol)
   Genes: g.242501.CDS.1592

3. 3-deoxy-manno-octulosonate cytidylyltransferase (KDOCT2), EC 2.7.7.38
   CTP + 3-Deoxy-D-manno-2-octulosonate => CMP-3-deoxy-D-manno-octulosonate + Diphosphate  (cytosol)
   Genes: g.242501.CDS.4779 or g.242501.CDS.905

4. 3-deoxy-D-manno-octulosonic acid transferase (CDOSKT), EC 2.4.99.13
   CMP-3-deoxy-D-manno-octulosonate + KDO-lipid IV(A) <=> CMP + proton + KDO(2)-lipid IV(A)  (cytosol)
   Genes: g.242501.CDS.1525

5. Endotoxin Synthesis (lauroyl transferase) (EDTXS1), EC 2.3.1.-
   Dodecanoyl-ACP (n-C12:0ACP) + KDO(2)-lipid IV(A) => acyl carrier protein + KDO(2)-lipid IV(A) with laurate  (cytosol)
   Genes: g.242501.CDS.4582

6. Endotoxin Synthesis (myristoyl transferase) (EDTXS2), EC 2.3.1.-
   KDO(2)-lipid IV(A) with laurate + Myristoyl-ACP (n-C14:0ACP) => acyl carrier protein + KDO(2)-lipid (A)  (cytosol)
   Genes: g.242501.CDS.4289 or g.242501.CDS.2303

7. heptosyltransferase I (LPS core synthesis) (HEPT1), EC 2.4.1.-
   ADP-L-glycero-D-manno-heptose + KDO(2)-lipid (A) => ADP + proton + heptosyl-kdo2-lipidA  (cytosol)
   Genes: g.242501.CDS.1019

8. heptosyltransferase II (LPS core synthesis) (HEPT2), EC 2.4.1.-
   ADP-L-glycero-D-manno-heptose + heptosyl-kdo2-lipidA => ADP + proton + heptosyl-heptosyl-kdo2-lipidA  (cytosol)
   Genes: g.242501.CDS.1716

9. LPS heptose kinase I (LPS core synthesis) (HEPK1), EC 2.7.1.166
   ATP + heptosyl-heptosyl-kdo2-lipidA => ADP + proton + phospho-heptosyl-heptosyl-kdo2-lipidA  (cytosol)

10. heptosyltransferase III (LPS core synthesis) (HEPT3), EC 2.4.1.-
   ADP-L-glycero-D-manno-heptose + phospho-heptosyl-heptosyl-kdo2-lipidA => ADP + proton + heptosyl-phospho-heptosyl-heptosyl-kdo2-lipidA  (cytosol)
   Genes: g.242501.CDS.1444

11. LPS heptose kinase II (LPS core synthesis) (HEPK2), EC 2.7.1.167
   ATP + heptosyl-phospho-heptosyl-heptosyl-kdo2-lipidA => ADP + proton + phospho-heptosyl-phospho-heptosyl-heptosyl-kdo2-lipidA  (cytosol)

12. 3-deoxy-D-manno-octulosonic acid transferase III (LPS core biosynthesis) (MOAT3C), EC 2.4.99.12
   CMP-3-deoxy-D-manno-octulosonate + phospho-heptosyl-phospho-heptosyl-heptosyl-kdo2-lipidA => CMP + proton + kdo-phospho-heptosyl-phospho-heptosyl-heptosyl-kdo2-lipidA  (cytosol)
   Genes: g.242501.CDS.1119

13. rhamnosyltransferase I (LPS core biosynthesis) (RHAT1), EC 2.4.1.-
   dTDP-L-rhamnose + kdo-phospho-heptosyl-phospho-heptosyl-heptosyl-kdo2-lipidA => dTDP + proton + inner core oligosaccharide lipid A (E coli)  (cytosol)

14. glucosyltransferase I (LPS core synthesis) (GLCTR1), EC 2.4.1.-
   inner core oligosaccharide lipid A (E coli) + UDPglucose => glucosyl-inner core oligosaccharide lipid A + proton + UDP  (cytosol)
   Genes: g.242501.CDS.1537

15. galactosyltransferase I (LPS core synthesis) (GALT1), EC 2.4.1.-
   glucosyl-inner core oligosaccharide lipid A + UDPglucose => galactosyl-glucosyl-inner core oligosaccharide lipid A + proton + UDP  (cytosol)

16. glucosyltransferase II (LPS core synthesis) (GLCTR2), EC 2.4.1.-
   galactosyl-glucosyl-inner core oligosaccharide lipid A + UDPglucose => glucosyl-galactosyl-glucosyl-inner core oligosaccharide lipid A + proton + UDP  (cytosol)

17. glucosyltransferase III (LPS core synthesis) (GLCTR3), EC 2.4.1.-
   glucosyl-galactosyl-glucosyl-inner core oligosaccharide lipid A + UDPglucose => glucosyl-glucosyl-galactosyl-glucosyl-inner core oligosaccharide lipid A + proton + UDP  (cytosol)

18. heptosyltransferase IV (LPS core synthesis) (HEPT4), EC 2.4.1.56
   ADP-L-glycero-D-manno-heptose + glucosyl-glucosyl-galactosyl-glucosyl-inner core oligosaccharide lipid A => ADP + core oligosaccharide lipid A + proton  (cytosol)

19. 3-deoxy-D-manno-octulosonic acid transferase (MOAT), EC 2.4.99.12
   CMP-3-deoxy-D-manno-octulosonate + 2,3,23-Tetrakis(beta-hydroxymyristoyl)-D-glucosaminyl-1,6-beta-D-glucosamine 1,4-bisphosphate => CMP + proton + KDO-lipid IV(A)  (cytosol)
   Genes: g.242501.CDS.1525

20. sedoheptulose 7-phosphate isomerase (reversible) (S7PIr), EC 5.3.1.-
   Sedoheptulose 7-phosphate <=> D-Glycero-D-manno-heptose 7-phosphate  (cytosol)

21. D-glycero-D-manno-heptose 7-phosphate kinase (GMHEPK), EC 2.7.1.167, 2.7.7.70
   ATP + D-Glycero-D-manno-heptose 7-phosphate => ADP + D-Glycero-D-manno-heptose 1,7-bisphosphate + proton  (cytosol)

22. D-glycero-D-manno-heptose 1,7-bisphosphate phosphatase (GMHEPPA), EC 3.1.3.82, 3.1.3.83
   D-Glycero-D-manno-heptose 1,7-bisphosphate + Water => D-Glycero-D-manno-heptose 1-phosphate + hydrogenphosphate  (cytosol)
   Genes: g.242501.CDS.418

23. D-glycero-D-manno-hepose 1-phosphate adenyltransferase (GMHEPAT), EC 2.7.1.167, 2.7.7.70
   ATP + D-Glycero-D-manno-heptose 1-phosphate + proton => ADP-D-glycero-D-manno-heptose + Diphosphate  (cytosol)

24. ADP-D-glycero-D-manno-heptose epimerase (AGMHE), EC 5.1.3.20
   ADP-D-glycero-D-manno-heptose => ADP-L-glycero-D-manno-heptose  (cytosol)
   Genes: g.242501.CDS.1091

25. dTDP-4-dehydrorhamnose reductase, reversible (TDPDRRr), EC 1.1.1.133
   dTDP-4-dehydro-6-deoxy-L-mannose(2-) + proton + Nicotinamide adenine dinucleotide phosphate - reduced <=> dTDP-L-rhamnose + Nicotinamide adenine dinucleotide phosphate  (cytosol)
   Genes: g.242501.CDS.2673 or g.242501.CDS.2673

26. UDP-3-O-acetylglucosamine deacetylase (UHGADA), EC 3.5.1.108
   Water + UDP-3-O-(3-hydroxytetradecanoyl)-N-acetylglucosamine => Acetate + UDP-3-O-(3-hydroxytetradecanoyl)-D-glucosamine  (cytosol)
   Genes: g.242501.CDS.42

27. UDP-3-O-(3-hydroxymyristoyl)glucosamine acyltransferase (U23GAAT), EC 2.3.1.191
   (R)-3-Hydroxytetradecanoyl-[acyl-carrier protein] + UDP-3-O-(3-hydroxytetradecanoyl)-D-glucosamine => acyl carrier protein + proton + UDP-2,3-bis(3-hydroxytetradecanoyl)glucosamine  (cytosol)
   Genes: g.242501.CDS.470

28. Lipid A disaccaride synthase (LPADSS), EC 2.4.1.182
   2,3-Bis(3-hydroxytetradecanoyl)-beta-D-glucosaminyl 1-phosphate + UDP-2,3-bis(3-hydroxytetradecanoyl)glucosamine => proton + Lipid A Disaccharide + UDP  (cytosol)
   Genes: g.242501.CDS.721

29. Tetraacyldisaccharide 4kinase (TDSK), EC 2.7.1.130
   ATP + Lipid A Disaccharide => ADP + proton + 2,3,23-Tetrakis(beta-hydroxymyristoyl)-D-glucosaminyl-1,6-beta-D-glucosamine 1,4-bisphosphate  (cytosol)
   Genes: g.242501.CDS.4835

30. UDP-sugar hydrolase (USHD), EC 3.6.1.45
   Water + UDP-2,3-bis(3-hydroxytetradecanoyl)glucosamine => 2 proton + 2,3-Bis(3-hydroxytetradecanoyl)-beta-D-glucosaminyl 1-phosphate + UMP  (cytosol)
   Genes: g.242501.CDS.4084

Genes: g.242501.CDS.1091, g.242501.CDS.1525, g.242501.CDS.4582, g.242501.CDS.4289, g.242501.CDS.2303, g.242501.CDS.1537, g.242501.CDS.418, g.242501.CDS.1019, g.242501.CDS.1716, g.242501.CDS.1444, g.242501.CDS.4779, g.242501.CDS.905, g.242501.CDS.1592, g.242501.CDS.3661, g.242501.CDS.721, g.242501.CDS.1119, g.242501.CDS.2673, g.242501.CDS.4835, g.242501.CDS.470, g.242501.CDS.42, g.242501.CDS.4084